Organism: Streptomyces alboniger. Proteins placed by automatic annotation (unreviewed entries).

Sub-pathway: heme O from protoheme
Step 1 of 1: heme o synthase (EC 2.5.1.141). Genes: ctaB (CP975_08200, A0A5J6HGA1)
  heme b + (2E,6E)-farnesyl diphosphate + H2O = Fe(II)-heme o + diphosphate [RHEA:28070]

Pathway: heme O biosynthesis (porphyrin-containing compound metabolism) in Streptomyces alboniger.
